DTTP biosynthesis in Volucribacter psittacicida

Class: Pyrimidine metabolism. Proteins placed by automatic annotation (unreviewed entries).

Member: thymidylate synthase (EC 2.1.1.45). Genes: thyA (EV694_0798, A0A4R1FU38)
  dUMP + (6R)-5,10-methylene-5,6,7,8-tetrahydrofolate = 7,8-dihydrofolate + dTMP [RHEA:12104]
